Pathway: Porphyrin metabolism - Blautia hydrogenotrophica
KEGG pathway bhv00860
Organism: Blautia hydrogenotrophica (Prokaryotes > Bacteria > Clostridia > Blautia)
Projected from a reference pathway through KEGG orthologs, so not all of it need apply to this organism.
Class: Metabolism > Metabolism of cofactors and vitamins

Cobalamin biosynthesis, cobyrinate a,c-diamide => cobalamin (module M00122, complete in this genome):
(1) Cob(II)yrinate a,c diamide => Adenosyl cobyrinate a,c diamide. 2 ATP + 2 Cob(II)yrinate a,c diamide + [Reduced NADPH---hemoprotein reductase] <=> 2 Triphosphate + 2 Adenosyl cobyrinate a,c diamide + [Oxidized NADPH---hemoprotein reductase] (R12184, EC 2.5.1.17). Catalysed by cob(I)alamin adenosyltransferase: btuR (BLHYD_03390).
(2) Adenosyl cobyrinate a,c diamide => Adenosyl cobyrinate hexaamide. Adenosyl cobyrinate a,c diamide + 4 L-Glutamine + 4 ATP + 4 H2O <=> Adenosyl cobyrinate hexaamide + 4 L-Glutamate + 4 Orthophosphate + 4 ADP (R05225, EC 6.3.5.10). Catalysed by adenosylcobyric acid synthase: cobQ (BLHYD_14410).
(3) Adenosyl cobyrinate hexaamide => Adenosyl cobinamide. ATP + Adenosyl cobyrinate hexaamide + (R)-1-Aminopropan-2-ol <=> ADP + Orthophosphate + Adenosyl cobinamide (R07302, EC 6.3.1.10). Catalysed by adenosylcobinamide-phosphate synthase: cobD_1 (BLHYD_14390).
(4) Adenosyl cobinamide => Adenosyl cobinamide phosphate. Adenosyl cobinamide + ATP <=> Adenosyl cobinamide phosphate + ADP (R05221, EC 2.7.1.156). Catalysed by adenosylcobinamide kinase / adenosylcobinamide-phosphate guanylyltransferase: cobU (BLHYD_19230). Alternatively: Adenosyl cobinamide + GTP <=> Adenosyl cobinamide phosphate + GDP (R06558, EC 2.7.1.156). Catalysed by adenosylcobinamide kinase / adenosylcobinamide-phosphate guanylyltransferase: cobU.
- Alternative to steps 3-4: Adenosyl cobyrinate hexaamide => Adenosyl cobinamide phosphate. Adenosyl cobyrinate hexaamide + D-1-Aminopropan-2-ol O-phosphate + ATP <=> Adenosyl cobinamide phosphate + ADP + Orthophosphate (R06529, EC 6.3.1.10). Catalysed by adenosylcobinamide-phosphate synthase: cobD_1.
(5) Adenosyl cobinamide phosphate => Adenosine-GDP-cobinamide. Adenosyl cobinamide phosphate + GTP <=> Adenosine-GDP-cobinamide + Diphosphate (R05222, EC 2.7.7.62). Catalysed by adenosylcobinamide kinase / adenosylcobinamide-phosphate guanylyltransferase: cobU.
(6) New starting compound: Dimethylbenzimidazole => N1-(5-Phospho-alpha-D-ribosyl)-5,6-dimethylbenzimidazole. Nicotinate D-ribonucleotide + Dimethylbenzimidazole <=> Nicotinate + N1-(5-Phospho-alpha-D-ribosyl)-5,6-dimethylbenzimidazole + H+ (R04148, EC 2.4.2.21). Catalysed by nicotinate-nucleotide--dimethylbenzimidazole phosphoribosyltransferase: cobT (BLHYD_19240).
(7) N1-(5-Phospho-alpha-D-ribosyl)-5,6-dimethylbenzimidazole => alpha-Ribazole. N1-(5-Phospho-alpha-D-ribosyl)-5,6-dimethylbenzimidazole + H2O <=> alpha-Ribazole + Orthophosphate (R04594, EC 3.1.3.73). Catalysed by alpha-ribazole phosphatase: pspB (BLHYD_19200).
(8) Adenosine-GDP-cobinamide + alpha-Ribazole => Cobamide coenzyme. Cobamide coenzyme + GMP <=> Adenosine-GDP-cobinamide + alpha-Ribazole (R05223, EC 2.7.8.26). Catalysed by adenosylcobinamide-GDP ribazoletransferase: cobS (BLHYD_19220).

Cobalamin biosynthesis, anaerobic, uroporphyrinogen III => sirohydrochlorin => cobyrinate a,c-diamide (module M00924, partly present):
(1) Uroporphyrinogen III => Precorrin 2. 2 S-Adenosyl-L-methionine + Uroporphyrinogen III <=> 2 S-Adenosyl-L-homocysteine + Precorrin 2 (R03194, EC 2.1.1.107). Catalysed by uroporphyrinogen III methyltransferase / synthase: cysG (BLHYD_14510).
(2) Precorrin 2 => Sirohydrochlorin. Precorrin 2 + NAD+ <=> Sirohydrochlorin + NADH + H+ (R03947, EC 1.3.1.76). Catalysed by precorrin-2 dehydrogenase: sirC (BLHYD_14490).
(3) Sirohydrochlorin => Cobalt-sirohydrochlorin. Sirohydrochlorin + Cobalt ion <=> Cobalt-sirohydrochlorin + 2 H+ (R05807, EC 4.99.1.3). Catalysed by sirohydrochlorin cobaltochelatase: cbiK (BLHYD_14430).
(4) Cobalt-sirohydrochlorin => Cobalt-factor III. Cobalt-sirohydrochlorin + S-Adenosyl-L-methionine <=> Cobalt-factor III + S-Adenosyl-L-homocysteine (R05808, EC 2.1.1.151). Catalysed by precorrin-2/cobalt-factor-2 C20-methyltransferase: cbiL (BLHYD_14330).
(5) Cobalt-factor III => Cobalt-precorrin 4. S-Adenosyl-L-methionine + Cobalt-factor III + Reduced acceptor <=> S-Adenosyl-L-homocysteine + Cobalt-precorrin 4 + Acceptor (R11580, EC 2.1.1.272). Catalysed by precorrin-3B C17-methyltransferase / cobalt-factor III methyltransferase: cbiH (BLHYD_14360).
(6) Cobalt-precorrin 4 => Cobalt-precorrin 5A. Cobalt-precorrin 4 + S-Adenosyl-L-methionine <=> Cobalt-precorrin 5A + S-Adenosyl-L-homocysteine (R05810, EC 2.1.1.271). Catalysed by precorrin-4/cobalt-precorrin-4 C11-methyltransferase: cbiF (BLHYD_14340).
(7) Cobalt-precorrin 5A => Cobalt-precorrin 5B. Cobalt-precorrin 5A + H2O <=> Cobalt-precorrin 5B + Acetaldehyde (R07772, EC 3.7.1.12). Catalysed by cobalt-precorrin 5A hydrolase: cbiG (BLHYD_14350).
(8) Cobalt-precorrin 5B => Cobalt-precorrin 6. Cobalt-precorrin 5B + S-Adenosyl-L-methionine <=> Cobalt-precorrin 6 + S-Adenosyl-L-homocysteine (R07773, EC 2.1.1.195). Catalysed by cobalt-precorrin-5B (C1)-methyltransferase: cbiD (BLHYD_14320).
(9) Cobalt-precorrin 6 => Cobalt-dihydro-precorrin 6. Reaction R05812. No gene is listed for this step.
(10) Cobalt-dihydro-precorrin 6 => Cobalt-precorrin 7. Cobalt-dihydro-precorrin 6 + S-Adenosyl-L-methionine <=> Cobalt-precorrin 7 + S-Adenosyl-L-homocysteine + CO2 (R07774, EC 2.1.1.196). Catalysed by precorrin-6B C5,15-methyltransferase / cobalt-precorrin-6B C5,C15-methyltransferase: BLHYD_14370.
(11) Cobalt-precorrin 7 => Cobalt-precorrin 8. Cobalt-precorrin 7 + S-Adenosyl-L-methionine <=> Cobalt-precorrin 8 + S-Adenosyl-L-homocysteine (R07775, EC 2.1.1.289). Catalysed by precorrin-6B C5,15-methyltransferase / cobalt-precorrin-6B C5,C15-methyltransferase: BLHYD_14370.
(12) Cobalt-precorrin 8 <=> Cobyrinate (R05814, EC 5.4.99.60). Catalysed by precorrin-8X/cobalt-precorrin-8 methylmutase: cbiC (BLHYD_14420).
(13) Cobyrinate => Cob(II)yrinate a,c diamide. Cobyrinate + 2 L-Glutamine + 2 ATP + 2 H2O <=> Cob(II)yrinate a,c diamide + 2 L-Glutamate + 2 ADP + 2 Orthophosphate (R05815, EC 6.3.5.11). Catalysed by cobyrinic acid a,c-diamide synthase: cbiA (BLHYD_14380).

Siroheme biosynthesis, glutamyl-tRNA => siroheme (module M00846, partly present):
(1) L-Glutamyl-tRNA(Glu) => (S)-4-Amino-5-oxopentanoate. L-Glutamyl-tRNA(Glu) + NADPH + H+ <=> (S)-4-Amino-5-oxopentanoate + tRNA(Glu) + NADP+ (R04109, EC 1.2.1.70). Catalysed by glutamyl-tRNA reductase: hemA (BLHYD_14480).
(2) (S)-4-Amino-5-oxopentanoate => 5-Aminolevulinate. 5-Aminolevulinate <=> (S)-4-Amino-5-oxopentanoate (R02272, EC 5.4.3.8). Catalysed by glutamate-1-semialdehyde 2,1-aminomutase: hemL_1 (BLHYD_02890), hemL1 (BLHYD_07220), hemL_2 (BLHYD_14530).
(3) 5-Aminolevulinate => Porphobilinogen. 2 5-Aminolevulinate <=> Porphobilinogen + 2 H2O (R00036, EC 4.2.1.24). Catalysed by porphobilinogen synthase: hemB (BLHYD_14520).
(4) Porphobilinogen => Hydroxymethylbilane. 4 Porphobilinogen + H2O <=> Hydroxymethylbilane + 4 Ammonia (R00084, EC 2.5.1.61). Catalysed by hydroxymethylbilane synthase: hemC (BLHYD_14500).
(5) Hydroxymethylbilane => Uroporphyrinogen III. Hydroxymethylbilane <=> Uroporphyrinogen III + H2O (R03165, EC 4.2.1.75). Catalysed by uroporphyrinogen III methyltransferase / synthase: cysG.
(6) Uroporphyrinogen III => Precorrin 2. Reaction R03194 (cysG), as in step 1 of module M00924.
(7) Precorrin 2 => Sirohydrochlorin. Reaction R03947 (sirC), as in step 2 of module M00924.
(8) Sirohydrochlorin => Siroheme. Reaction R02864. No gene is listed for this step.

Cobalamin biosynthesis, aerobic, uroporphyrinogen III => precorrin 2 => cobyrinate a,c-diamide (module M00925, partly present):
(1) Uroporphyrinogen III => Precorrin 2. Reaction R03194 (cysG), as in step 1 of module M00924.
(2) Precorrin 2 => Precorrin 3A. S-Adenosyl-L-methionine + Precorrin 2 <=> S-Adenosyl-L-homocysteine + Precorrin 3A + H+ (R03948, EC 2.1.1.130). Catalysed by precorrin-2/cobalt-factor-2 C20-methyltransferase: cbiL.
(3) Precorrin 3A => Precorrin 3B. Reaction R05217. No gene is listed for this step.
(4) Precorrin 3B => Precorrin 4. S-Adenosyl-L-methionine + Precorrin 3B <=> S-Adenosyl-L-homocysteine + Precorrin 4 (R05180, EC 2.1.1.131). Catalysed by precorrin-3B C17-methyltransferase / cobalt-factor III methyltransferase: cbiH.
(5) Precorrin 4 => Precorrin 5. S-Adenosyl-L-methionine + Precorrin 4 <=> S-Adenosyl-L-homocysteine + Precorrin 5 (R05181, EC 2.1.1.133). Catalysed by precorrin-4/cobalt-precorrin-4 C11-methyltransferase: cbiF.
(6) Precorrin 5 => Precorrin 6X. Reaction R05219. No gene is listed for this step.
(7) Precorrin 6X => Precorrin 6Y. Reaction R05150. No gene is listed for this step.
(8) Precorrin 6Y => Precorrin 8X. 2 S-Adenosyl-L-methionine + Precorrin 6Y <=> 2 S-Adenosyl-L-homocysteine + Precorrin 8X + CO2 (R05149, EC 2.1.1.132). Catalysed by precorrin-6B C5,15-methyltransferase / cobalt-precorrin-6B C5,C15-methyltransferase: BLHYD_14370.
(9) Precorrin 8X <=> Hydrogenobyrinate (R05177, EC 5.4.99.61). Catalysed by precorrin-8X/cobalt-precorrin-8 methylmutase: cbiC.
(10) Hydrogenobyrinate => Hydrogenobyrinate a,c diamide. Hydrogenobyrinate + 2 L-Glutamine + 2 ATP + 2 H2O <=> Hydrogenobyrinate a,c diamide + 2 Orthophosphate + 2 L-Glutamate + 2 ADP (R05224, EC 6.3.5.9). Catalysed by cobyrinic acid a,c-diamide synthase: cbiA.
(11) Hydrogenobyrinate a,c diamide => Cob(II)yrinate a,c diamide. Reaction R05227. No gene is listed for this step.

Further reactions:
- L-Glutamate => L-Glutamyl-tRNA(Glu). tRNA(Glu) + L-Glutamate + ATP <=> L-Glutamyl-tRNA(Glu) + Diphosphate + AMP (R05578, EC 6.1.1.17). Catalysed by glutamyl-tRNA synthetase: gltX (BLHYD_20830).
- Cob(I)yrinate a,c diamide => Adenosyl cobyrinate a,c diamide. Cob(I)yrinate a,c diamide + ATP <=> Adenosyl cobyrinate a,c diamide + Triphosphate (R05220, EC 2.5.1.17). Catalysed by cob(I)alamin adenosyltransferase: btuR.
- Cob(I)alamin => Cobamide coenzyme. ATP + Cob(I)alamin <=> Triphosphate + Cobamide coenzyme (R01492, EC 2.5.1.17). Catalysed by cob(I)alamin adenosyltransferase: btuR.
- L-Threonine O-3-phosphate => D-1-Aminopropan-2-ol O-phosphate. L-Threonine O-3-phosphate <=> D-1-Aminopropan-2-ol O-phosphate + CO2 (R06530, EC 4.1.1.81). Catalysed by threonine-phosphate decarboxylase: cobD_3 (BLHYD_23940).
- Cobinamide => Adenosyl cobinamide. ATP + Cobinamide <=> Triphosphate + Adenosyl cobinamide (R07268, EC 2.5.1.17). Catalysed by cob(I)alamin adenosyltransferase: btuR.

Modules complete in this genome:
- Cobalamin biosynthesis, cobyrinate a,c-diamide => cobalamin (M00122)
